# Homologous recombination - Neopusillimonas aestuarii
KEGG pathway pud03440
Organism: Neopusillimonas aestuarii (Prokaryotes > Bacteria > Betaproteobacteria > Neopusillimonas)
Projected from a reference pathway through KEGG orthologs, so not all of it need apply to this organism.
Only part of this genome's gene assignments is listed here.
Class: Genetic Information Processing > Replication and repair

Homologous recombination (HR) is essential for the accurate repair of DNA double-strand breaks (DSBs), potentially lethal lesions. HR takes place in the late S-G2 phase of the cell cycle and involves the generation of a single-stranded region of DNA, followed by strand invasion, formation of a Holliday junction, DNA synthesis using the intact strand as a template, branch migration and resolution. It is investigated that RecA/Rad51 family proteins play a central role. The breast cancer susceptibility protein Brca2 and the RecQ helicase BLM (Bloom syndrome mutated) are tumor suppressors that maintain genome integrity, at least in part, through HR.

Genes
- pnp (G9Q38_07590): polyribonucleotide nucleotidyltransferase [K00962; EC 2.7.7.8]
- ruvC (G9Q38_06920): crossover junction endodeoxyribonuclease RuvC [K01159; EC 3.1.21.10]
- G9Q38_12765: replicative DNA helicase [K02314; EC 5.6.2.3]
- G9Q38_12170: DNA primase [K02316; EC 2.7.7.101]
- G9Q38_14675: hypothetical protein [K02316; EC 2.7.7.101]
- polA (G9Q38_12835): DNA polymerase I [K02335; EC 2.7.7.7]
- dnaE (G9Q38_12630): DNA polymerase III subunit alpha [K02337; EC 2.7.7.7]
- G9Q38_03660: DNA polymerase III subunit beta [K02338; EC 2.7.7.7]
- G9Q38_08140: DNA polymerase III subunit chi [K02339; EC 2.7.7.7]
- G9Q38_08265: DNA polymerase III subunit delta [K02340; EC 2.7.7.7]
- holB (G9Q38_10850): DNA polymerase III subunit delta' [K02341; EC 2.7.7.7]
- dnaQ (G9Q38_06365): DNA polymerase III subunit epsilon [K02342; EC 2.7.7.7]
- G9Q38_07595: DNA polymerase III subunit epsilon [K02342; EC 2.7.7.7]
- dnaX (G9Q38_13680): DNA polymerase III subunit gamma/tau [K02343; EC 2.7.7.7]
- priB (G9Q38_12780): primosomal replication protein N [K02686]
- ssb (G9Q38_04325): single-strand DNA-binding protein [K03111]
- G9Q38_02910: DNA topoisomerase III [K03169; EC 5.6.2.1]
- ruvA (G9Q38_06915): holliday junction DNA helicase RuvA [K03550]
- ruvB (G9Q38_06910): Holliday junction branch migration DNA helicase RuvB [K03551; EC 5.6.2.4]
- recA (G9Q38_11920): recombination protein RecA [K03553]
- recX (G9Q38_11915): regulatory protein [K03565]
- recO (G9Q38_08125): DNA repair protein RecO (recombination protein O) [K03584]
- recN (G9Q38_07355): DNA repair protein RecN (Recombination protein N) [K03631]
- recQ (G9Q38_06905): DNA helicase RecQ [K03654; EC 5.6.2.4]
- recG (G9Q38_11370): ATP-dependent DNA helicase RecG [K03655; EC 5.6.2.4]
- G9Q38_09830: UvrD-helicase domain-containing protein [K03657; EC 5.6.2.4]
- G9Q38_00055: primosomal protein N' [K04066; EC 5.6.2.4]
- recR (G9Q38_13670): recombination protein RecR [K06187]
- recJ (G9Q38_10100): single-stranded-DNA-specific exonuclease [K07462; EC 3.1.-.-]
